TCA cycle in Teredinibacter turnerae T7901
Subsystem of EMBL GEMs Teredinibacter turnerae T7901, a genome-scale metabolic model of Teredinibacter turnerae T7901. It holds 3 reactions and 5 genes.
The model file names no subsystems; reactions are grouped by the subsystem or pathway that their identifiers have in BiGG, VMH, KEGG or MetaCyc, so a group may be only a fragment of its pathway.

- Fumarate + Menaquinol 6 => Succinate + Menaquinone 6 in the cytosol. FRD5 (EC 1.3.99.1), encoded by WP_015817241.1 and WP_015817821.1 and WP_015820691.1.
- NAD+ + Dihydrolipoamide => H+ + NADH + Lipoamide in the cytosol. Pyruvate dehydrogenase (dihydrolipoamide dehydrogenase) reversible (EC 1.8.1.4), encoded by WP_015818710.1.
- 2-Oxoglutarate + H+ + Lipoamide <=> CO2 + S Succinyldihydrolipoamide in the cytosol. Oxoglutarate dehydrogenase (lipoamide) (EC 1.2.4.2), encoded by WP_015816901.1.

Genes: WP_015816901.1, WP_015817241.1, WP_015817821.1, WP_015820691.1, WP_015818710.1